Organism: Marchantia polymorpha
Source: MapMan bin assignment (PLAZA 5.0)

Peptidase (1):
Mapoly0007s0115

Peptidase (2):
Mapoly0021s0007, Mapoly0029s0118

MapMan bin: Protein homeostasis > proteolysis > metallopeptidase activities > M16 families
Identifier: 19.4.5.4
Parent bin: Protein homeostasis > proteolysis > metallopeptidase activities
Child terms with annotated genes: Protein homeostasis > proteolysis > metallopeptidase activities > M16 families > peptidase (PQQL-like) (1); Protein homeostasis > proteolysis > metallopeptidase activities > M16 families > peptidase (Nardilysin-like) (2)
